Pathway: RNA degradation - Streptomyces viridosporus
KEGG pathway svd03018
Organism: Streptomyces viridosporus (Prokaryotes > Bacteria > Actinomycetota > Streptomyces)
Genes are placed on KEGG's reference pathway by orthology. The organism may not use every step.
Class: Genetic Information Processing > Folding, sorting and degradation

Genes
CP969_14110: Rne/Rng family ribonuclease [K08300; EC 3.1.26.12]
CP969_16635: phosphopyruvate hydratase [K01689; EC 4.2.1.11]
CP969_27555: polyribonucleotide nucleotidyltransferase [K00962; EC 2.7.7.8]
CP969_27925: RecQ family ATP-dependent DNA helicase [K03654; EC 5.6.2.4]
CP969_32950: RecQ family ATP-dependent DNA helicase [K03654; EC 5.6.2.4]
recQ (CP969_22640): DNA helicase RecQ [K03654; EC 5.6.2.4]
CP969_25940: transcription termination factor Rho [K03628]
CP969_06140: transcription termination factor Rho [K03628]
CP969_27595: ribonuclease J [K12574; EC 3.1.-.-]
dnaK (CP969_31305): molecular chaperone DnaK [K04043]
dnaK (CP969_20840): molecular chaperone DnaK [K04043]
groL (CP969_23425): chaperonin GroEL [K04077; EC 5.6.1.7]
groL (CP969_18170): chaperonin GroEL [K04077; EC 5.6.1.7]
CP969_18790: RNA degradosome polyphosphate kinase [K00937; EC 2.7.4.1]
CP969_19825: CCA tRNA nucleotidyltransferase [K00970; EC 2.7.7.19]
